Pathway: Monobactam biosynthesis - Pirellula sp. SH-Sr6A
KEGG pathway pir00261
Organism: Pirellula sp. SH-Sr6A (Prokaryotes > Bacteria > Planctomycetota > Pirellula)
Projected from a reference pathway through KEGG orthologs, so not all of it need apply to this organism.
Class: Metabolism > Biosynthesis of other secondary metabolites

Reactions:
- L-Aspartate => 4-Phospho-L-aspartate. ATP + L-Aspartate <=> ADP + 4-Phospho-L-aspartate (R00480, EC 2.7.2.4). Catalysed by aspartate kinase: lysC (VN12_00780).
- Sulfate => Adenylyl sulfate. ATP + Sulfate <=> Diphosphate + Adenylyl sulfate (R00529, EC 2.7.7.4). Catalysed by bifunctional enzyme CysN/CysC: cysNC (VN12_20355); sulfate adenylyltransferase subunit 2: cysD (VN12_20350).
- Pyruvate + L-Aspartate 4-semialdehyde => (2S,4S)-4-Hydroxy-2,3,4,5-tetrahydrodipicolinate. L-Aspartate 4-semialdehyde + Pyruvate <=> (2S,4S)-4-Hydroxy-2,3,4,5-tetrahydrodipicolinate + H2O (R10147, EC 4.3.3.7). Catalysed by 4-hydroxy-tetrahydrodipicolinate synthase: dapA_4 (VN12_19160).
- (2S,4S)-4-Hydroxy-2,3,4,5-tetrahydrodipicolinate => 2,3,4,5-Tetrahydrodipicolinate. 2,3,4,5-Tetrahydrodipicolinate + NAD+ + H2O <=> (2S,4S)-4-Hydroxy-2,3,4,5-tetrahydrodipicolinate + NADH + H+ (R04198, EC 1.17.1.8). Catalysed by 4-hydroxy-tetrahydrodipicolinate reductase: dapB (VN12_06760).
- (2S,4S)-4-Hydroxy-2,3,4,5-tetrahydrodipicolinate => 2,3,4,5-Tetrahydrodipicolinate. 2,3,4,5-Tetrahydrodipicolinate + NADP+ + H2O <=> (2S,4S)-4-Hydroxy-2,3,4,5-tetrahydrodipicolinate + NADPH + H+ (R04199, EC 1.17.1.8). Catalysed by 4-hydroxy-tetrahydrodipicolinate reductase: dapB.

Other genes on the map:
- asd (VN12_17000): Aspartate-semialdehyde dehydrogenase [K00133; EC 1.2.1.11]
